Molybdopterin biosynthesis in Phytophthora palmivora

Class: Cofactor biosynthesis. Proteins placed by automatic annotation (unreviewed entries).

Member: molybdopterin synthase (EC 2.8.1.12). Genes: PHPALM_8902 (A0A2P4Y8P9)
  2 [molybdopterin-synthase sulfur-carrier protein]-C-terminal-Gly-aminoethanethioate + cyclic pyranopterin phosphate + H2O = molybdopterin + 2 [molybdopterin-synthase sulfur-carrier protein]-C-terminal Gly-Gly + 2 H(+) [RHEA:26333]
Member: GTP 3',8-cyclase (EC 4.1.99.22). Genes: PHPALM_32139 (A0A2P4X0W1)
  GTP + AH2 + S-adenosyl-L-methionine = (8S)-3',8-cyclo-7,8-dihydroguanosine 5'-triphosphate + 5'-deoxyadenosine + L-methionine + A + H(+) [RHEA:49576]
Member: cyclic pyranopterin monophosphate synthase (EC 4.6.1.17). Genes: PHPALM_19597 (A0A2P4XGZ8), PHPALM_11943 (A0A2P4Y111)
  (8S)-3',8-cyclo-7,8-dihydroguanosine 5'-triphosphate = cyclic pyranopterin phosphate + diphosphate [RHEA:49580]
Other members. Genes: PHPALM_28185 (A0A2P4XAP6)
